EMBL GEMs Mycobacterium interjectum type strain ATCC 51457: Membrane bioenergetics
Organism: Mycobacterium interjectum type strain ATCC 51457
3 reactions and 1 gene.
The model file names no subsystems; reactions are grouped by the subsystem or pathway that their identifiers have in BiGG, VMH, KEGG or MetaCyc, so a group may be only a fragment of its pathway.

1. FMN reductase  NADPH dependent (FMNRy)
   FMN + H+ + Nicotinamide adenine dinucleotide phosphate - reduced → Nicotinamide adenine dinucleotide phosphate + Flavin mononucleotide reduced  (cytosol)

2. Menauinol oxidase  72 protons (CYTB_B3)
   4 H+ [cytosol] + 0.5 O2 [cytosol] + Menaquinol 7 [cytosol] → H2O [cytosol] + 4 H+ [extracellular space] + Menaquinone 7 [cytosol]

3. NADH dehydrogenase  Menaquinone 7  no proton (NADH4)
   H+ + Nicotinamide adenine dinucleotide - reduced + Menaquinone 7 → Nicotinamide adenine dinucleotide + Menaquinol 7  (cytosol)
   Genes: WP_066913908.1